Chlorocyclohexane and chlorobenzene degradation - Pseudomonas bambusae
KEGG pathway pbab00361
Organism: Pseudomonas bambusae (Prokaryotes > Bacteria > other Gammaproteobacteria > Pseudomonas)
Projected from a reference pathway through KEGG orthologs, so not all of it need apply to this organism.
Only part of this genome's gene assignments is listed here.
Class: Metabolism > Xenobiotics biodegradation and metabolism

Reactions
- 2,5-Dichloro-carboxymethylenebut-2-en-4-olide => 2,5-Dichloro-4-oxohex-2-enedioate. 2,5-Dichloro-carboxymethylenebut-2-en-4-olide + H2O <=> 2,5-Dichloro-4-oxohex-2-enedioate (R06835, EC 3.1.1.45). Catalysed by carboxymethylenebutenolidase: AAEO81_18370.
- cis-2-Chloro-4-carboxymethylenebut-2-en-1,4-olide => 2-Chloromaleylacetate. cis-2-Chloro-4-carboxymethylenebut-2-en-1,4-olide + H2O <=> 2-Chloromaleylacetate (R05511, EC 3.1.1.45). Catalysed by carboxymethylenebutenolidase: AAEO81_18370.
- trans-4-Carboxymethylenebut-2-en-4-olide => 2-Maleylacetate. trans-4-Carboxymethylenebut-2-en-4-olide + H2O <=> 2-Maleylacetate (R06838, EC 3.1.1.45). Catalysed by carboxymethylenebutenolidase: AAEO81_18370.
- cis-4-Carboxymethylenebut-2-en-4-olide => 2-Maleylacetate. cis-4-Carboxymethylenebut-2-en-4-olide + H2O <=> 2-Maleylacetate (R03893, EC 3.1.1.45). Catalysed by carboxymethylenebutenolidase: AAEO81_18370.
- Protoanemonin => cis-Acetylacrylate. Protoanemonin + H2O <=> cis-Acetylacrylate (R05510, EC 3.1.1.45). Catalysed by carboxymethylenebutenolidase: AAEO81_18370.
- 2,3,5-Trichlorodienelactone => 2,3,5-Trichloromaleylacetate. 2,3,5-Trichlorodienelactone + H2O <=> 2,3,5-Trichloromaleylacetate (R09136, EC 3.1.1.45). Catalysed by carboxymethylenebutenolidase: AAEO81_18370.
